L-lysine biosynthesis via DAP pathway in Nocardia uniformis

Class: Amino-acid biosynthesis. Proteins placed by automatic annotation (unreviewed entries).

Sub-pathway: (S)-tetrahydrodipicolinate from L-aspartate
Step 1 of 4: aspartate kinase (EC 2.7.2.4). Genes: HLB23_26120 (A0A849CAA7)
  L-aspartate + ATP = 4-phospho-L-aspartate + ADP [RHEA:23776]
Step 2 of 4: aspartate-semialdehyde dehydrogenase (EC 1.2.1.11). Genes: asd (HLB23_26125, A0A849CHU4)
  L-aspartate 4-semialdehyde + phosphate + NADP(+) = 4-phospho-L-aspartate + NADPH + H(+) [RHEA:24284]
Step 3 of 4: 4-hydroxy-tetrahydrodipicolinate synthase (EC 4.3.3.7). Genes: dapA (HLB23_34730, A0A849CB62), dapA (HLB23_12230, A0A849CCA5)
  L-aspartate 4-semialdehyde + pyruvate = (2S,4S)-4-hydroxy-2,3,4,5-tetrahydrodipicolinate + H2O + H(+) [RHEA:34171]
Step 4 of 4: 4-hydroxy-tetrahydrodipicolinate reductase (EC 1.17.1.8). Genes: dapB (HLB23_34830, A0A849CB82)
  (S)-2,3,4,5-tetrahydrodipicolinate + NADP(+) + H2O = (2S,4S)-4-hydroxy-2,3,4,5-tetrahydrodipicolinate + NADPH + H(+) [RHEA:35331]
  (S)-2,3,4,5-tetrahydrodipicolinate + NAD(+) + H2O = (2S,4S)-4-hydroxy-2,3,4,5-tetrahydrodipicolinate + NADH + H(+) [RHEA:35323]

Sub-pathway: LL-2,6-diaminopimelate from (S)-tetrahydrodipicolinate (succinylase route)
Step 1 of 3: 2,3,4,5-tetrahydropyridine-2,6-dicarboxylate N-succinyltransferase (EC 2.3.1.117). Genes: dapD (HLB23_08110, A0A849C4D5)
  (S)-2,3,4,5-tetrahydrodipicolinate + succinyl-CoA + H2O = (S)-2-succinylamino-6-oxoheptanedioate + CoA [RHEA:17325]

Sub-pathway: DL-2,6-diaminopimelate from LL-2,6-diaminopimelate
Step 1 of 1: diaminopimelate epimerase (EC 5.1.1.7). Genes: dapF (HLB23_34360, A0A849CAK1)
  (2S,6S)-2,6-diaminopimelate = meso-2,6-diaminopimelate [RHEA:15393]

Sub-pathway: L-lysine from DL-2,6-diaminopimelate
Step 1 of 1: diaminopimelate decarboxylase (EC 4.1.1.20). Genes: lysA (HLB23_10820, A0A849C1L1)
  meso-2,6-diaminopimelate + H(+) = L-lysine + CO2 [RHEA:15101]
